A KEGG organism pathway
Organism: Acetohalobium arabaticum (Prokaryotes > Bacteria > Clostridia > Acetohalobium)
Projected from a reference pathway through KEGG orthologs, so not all of it need apply to this organism.

## Genes
  Acear_0092: transcription-repair coupling factor [K03723; EC 5.6.2.4]
  Acear_0288: Excinuclease ABC subunit A [K03701]
  Acear_0287: Excinuclease ABC subunit B [K03702]
  Acear_0289: Excinuclease ABC subunit C [K03703]
  Acear_2058: ATP-dependent DNA helicase PcrA [K03657; EC 5.6.2.4]
  Acear_0340: DNA polymerase I [K02335; EC 2.7.7.7]
  Acear_2057: DNA ligase, NAD-dependent [K01972; EC 6.5.1.2]

The pathway described above: Nucleotide excision repair - Acetohalobium arabaticum
KEGG pathway aar03420
Class: Genetic Information Processing > Replication and repair

Nucleotide excision repair (NER) is a mechanism to recognize and repair bulky DNA damage caused by compounds, environmental carcinogens, and exposure to UV-light. In humans hereditary defects in the NER pathway are linked to at least three diseases: xeroderma pigmentosum (XP), Cockayne syndrome (CS), and trichothiodystrophy (TTD). The repair of damaged DNA involves at least 30 polypeptides within two different sub-pathways of NER known as transcription-coupled repair (TCR-NER) and global genome repair (GGR-NER). TCR refers to the expedited repair of lesions located in the actively transcribed strand of genes by RNA polymerase II (RNAP II). In GGR-NER the first step of damage recognition involves XPC-hHR23B complex together with XPE complex (in prokaryotes, uvrAB complex). The following steps of GGR-NER and TCR-NER are similar.
